Organism: Trifolium pratense
Source: MapMan bin assignment (PLAZA 5.0)

Component (2):
TPR.G14384, TPR.G29870

MapMan bin: RNA processing > mRNA silencing > transacting siRNA pathway > DRB4-DRB7.1 dsRNA-binding regulator complex
Identifier: 16.9.1.4
Parent bin: RNA processing > mRNA silencing > transacting siRNA pathway
Child terms with annotated genes: RNA processing > mRNA silencing > transacting siRNA pathway > DRB4-DRB7.1 dsRNA-binding regulator complex > component DRB4 (2)
